A KEGG organism pathway
Organism: Metabacillus litoralis (Prokaryotes > Bacteria > Bacilli > Metabacillus)
The steps and any description are KEGG's general ones. This genome's genes are matched to them by orthology.

[Reactions]
1-Acyl-sn-glycerol 3-phosphate => Phosphatidate. Phosphatidate + CoA <=> 1-Acyl-sn-glycerol 3-phosphate + Acyl-CoA (R02241, EC 2.3.1.51). Catalysed by 1-acyl-sn-glycerol-3-phosphate acyltransferase: KDJ21_014565.
Glycerol => sn-Glycerol 3-phosphate. ATP + Glycerol <=> ADP + sn-Glycerol 3-phosphate (R00847, EC 2.7.1.30). Catalysed by glycerol kinase: glpK (KDJ21_003805), glpK (KDJ21_019325).
Acyl phosphate + sn-Glycerol 3-phosphate => 1-Acyl-sn-glycerol 3-phosphate. Acyl phosphate + sn-Glycerol 3-phosphate <=> 1-Acyl-sn-glycerol 3-phosphate + Orthophosphate (R12241, EC 2.3.1.275). Catalysed by acyl phosphate:glycerol-3-phosphate acyltransferase: plsY (KDJ21_020310).
1,2-Diacyl-sn-glycerol => Phosphatidate. ATP + 1,2-Diacyl-sn-glycerol <=> ADP + Phosphatidate (R02240, EC 2.7.1.107). Catalysed by diacylglycerol kinase (ATP): KDJ21_003105.
1,2-Diacyl-sn-glycerol => 3-D-Glucosyl-1,2-diacylglycerol. UDP-glucose + 1,2-Diacyl-sn-glycerol <=> UDP + 3-D-Glucosyl-1,2-diacylglycerol (R02689, EC 2.4.1.315). Catalysed by processive 1,2-diacylglycerol beta-glucosyltransferase: KDJ21_015140.
3-D-Glucosyl-1,2-diacylglycerol => Diglucosyldiacylglycerol. 3-D-Glucosyl-1,2-diacylglycerol + UDP-glucose <=> Diglucosyldiacylglycerol + UDP (R04377, EC 2.4.1.315). Catalysed by processive 1,2-diacylglycerol beta-glucosyltransferase: KDJ21_015140.
Diglucosyldiacylglycerol => Glycerophosphoglycoglycerolipid. Phosphatidylglycerol + Diglucosyldiacylglycerol <=> 1,2-Diacyl-sn-glycerol + Glycerophosphoglycoglycerolipid (R05081, EC 2.7.8.20). Catalysed by lipoteichoic acid synthase: KDJ21_013215.
Digalactosyl-diacylglycerol => 1,2-Diacyl-3-beta-D-galactosyl-sn-glycerol. Digalactosyl-diacylglycerol + H2O <=> 1,2-Diacyl-3-beta-D-galactosyl-sn-glycerol + D-Galactose (R04470, EC 3.2.1.22). Catalysed by alpha-galactosidase: KDJ21_025520.
alpha-Kojibiosyldiacylglycerol => Glycerophosphoglycoglycerolipid. Phosphatidylglycerol + alpha-Kojibiosyldiacylglycerol <=> 1,2-Diacyl-sn-glycerol + Glycerophosphoglycoglycerolipid (R10849, EC 2.7.8.20). Catalysed by lipoteichoic acid synthase: KDJ21_013215.
Glycerone => Glycerone phosphate. Phosphoenolpyruvate + Glycerone <=> Pyruvate + Glycerone phosphate (R01012, EC 2.7.1.121). Catalysed by phosphoenolpyruvate---glycerone phosphotransferase subunit DhaK: dhaK (KDJ21_019355); phosphoenolpyruvate---glycerone phosphotransferase subunit DhaL: dhaL (KDJ21_019350).
D-Glyceraldehyde <=> D-Glycerate. D-Glyceraldehyde + NAD+ + H2O <=> D-Glycerate + NADH + H+ (R01752, EC 1.2.1.3). Catalysed by aldehyde dehydrogenase (NAD+): KDJ21_009360, KDJ21_019820, KDJ21_025220.
D-Glycerate => 2-Phospho-D-glycerate. D-Glycerate + ATP <=> 2-Phospho-D-glycerate + ADP (R08572, EC 2.7.1.165). Catalysed by glycerate 2-kinase: KDJ21_023445.
Acyl-[acyl-carrier protein] => Acyl phosphate. Acyl-[acyl-carrier protein] + Orthophosphate <=> Acyl phosphate + Acyl-carrier protein (R12240, EC 2.3.1.274). Catalysed by phosphate acyltransferase: plsX (KDJ21_021380).

[Compounds on the reference map, across all species]
UDP-glucose; Acyl-CoA; sn-Glycerol 3-phosphate; D-Glucose 1-phosphate; Glycerone phosphate; Glycerol; Fatty acid; Acyl-[acyl-carrier protein]; Glycerone; 3-Phospho-D-glycerate; D-Glycerate; Phosphatidate; Triacylglycerol; D-Glyceraldehyde; 2-Phospho-D-glycerate; 1,2-Diacyl-sn-glycerol; 1-Acyl-sn-glycerol 3-phosphate; 3-Hydroxypropanal; 1-Acylglycerol; Acyl phosphate; Propane-1,3-diol; 1,2-Diacyl-3-beta-D-galactosyl-sn-glycerol; 3-D-Glucosyl-1,2-diacylglycerol; 2-Acyl-3-O-(beta-D-galactosyl)-sn-glycerol; 1,2-Diacyl-3-[3-(alpha-D-N-acetylneuraminyl)-beta-D-galactosyl]-sn-glycerol; 3-beta-D-Galactosyl-sn-glycerol; Digalactosyl-diacylglycerol; Acyl1-monogalactosyl-diacylglycerol; Diglucosyldiacylglycerol; Glycerophosphoglycoglycerolipid; Lipoteichoic acid; 1,2-Diacyl-3-alpha-D-glucosyl-sn-glycerol; alpha-Kojibiosyldiacylglycerol; UDP-6-sulfoquinovose; Sulfoquinovosyldiacylglycerol; Glycerophosphoglycoglycerolipid; Lipoteichoic acid; 1,2-Diacyl-3-O-[beta-D-galactosyl-(1->6)-beta-D-galactosyl]-sn-glycerol

The pathway described above: Glycerolipid metabolism - Metabacillus litoralis
KEGG pathway mlit00561
Class: Metabolism > Lipid metabolism

[Related pathways]
Glycolysis / Gluconeogenesis; Fatty acid degradation; Glycerophospholipid metabolism
